Organism: Marinobacter oulmenensis. Proteins placed by automatic annotation (unreviewed entries).

Sub-pathway: L-ectoine from L-aspartate 4-semialdehyde
Step 1 of 3: diaminobutyrate--2-oxoglutarate transaminase (EC 2.6.1.76). Genes: HNR38_001587 (A0A840UEG1)
  L-2,4-diaminobutanoate + 2-oxoglutarate = L-aspartate 4-semialdehyde + L-glutamate [RHEA:11160]
Step 2 of 3: diaminobutyrate acetyltransferase (EC 2.3.1.178). Genes: ectA (HNR38_001588, A0A840U818)
  L-2,4-diaminobutanoate + acetyl-CoA = (2S)-4-acetamido-2-aminobutanoate + CoA + H(+) [RHEA:16901]
Step 3 of 3: ectoine synthase (EC 4.2.1.108). Genes: ectC (HNR38_002319, A0A840UHL9)
  (2S)-4-acetamido-2-aminobutanoate = L-ectoine + H2O [RHEA:17281]

Pathway: ectoine biosynthesis (amine and polyamine biosynthesis) in Marinobacter oulmenensis.
